# RNA biosynthesis > transcriptional regulation > AP2/ERF  transcription factor superfamily > transcription factor (AP2-RAV)

Organism: Brassica oleracea
Source: MapMan bin assignment (PLAZA 5.0)

Genes assigned to this bin (14):
BolC2t11317H, BolC7t43994H, BolC6t35708H, BolC3t21326H, BolC6t35707H, BolC6t35680H, BolC6t35743H, BolC5t29755H, BolC5t32028H, BolC5t31218H, BolC2t08612H, BolC5t32070H, BolC3t19581H, BolC8t52205H

Identifier: 15.5.7.5
Parent bin: RNA biosynthesis > transcriptional regulation > AP2/ERF  transcription factor superfamily
